Carbohydrate-active enzymes of one genome, by CAZy family (locus or protein name [GenBank protein]).
Glycoside Hydrolases (GH) in 713 proteins; GlycosylTransferases (GT) in 820 proteins; Polysaccharide Lyases (PL) in 69 proteins; Carbohydrate Esterases (CE) in 146 proteins; Auxiliary Activitys (AA) in 61 proteins; Carbohydrate-Binding Modules (CBM) in 174 proteins

GH1
  myrosinase (BoMyroC) (fragment) [AAF14568.1]
  myrosinase [ABS30827.1]
  BOLC8T51331H [VDD58102.1]
  BOLC8T49324H [VDD56095.1]
  BOLC6T37817H (fragment) [VDD62364.1]
  BOLC5T34524H [VDD46977.1]
  BOLC1T05608H [VDD53219.1]
  BOLC8T51332H [VDD58103.1]
  BOLC6T36463H [VDD61010.1]
  BOLC5T34731H [VDD47184.1]
  BOLC1T03860H [VDD51471.1]
  BOLC1T02748H (fragment) [VDD50359.1]
  BOLC6T38826H [VDD63373.1]
  BOLC8T51112H [VDD57883.1]
  BOLC6T37816H (fragment) [VDD62363.1]
  BOLC1T04153H [VDD51764.1]
  BOLC6T35874H [VDD60421.1]
  BOLC5T34525H [VDD46978.1]
  BOLC1T05467H [VDD53078.1]
  BOLC5T34142H (fragment) [VDD46595.1]
  BOLC5T34521H [VDD46974.1]
  BOLC1T03861H (fragment) [VDD51472.1]
  BOLC8T47984H [VDD54755.1]
  BOLC6T36575H [VDD61122.1]
  BOLC8T51111H [VDD57882.1]
  BOLC8T48265H [VDD55036.1]
  BOLC1T05229H (fragment) [VDD52840.1]
  BOLC6T36969H [VDD61516.1]
  BOLC6T36455H (fragment) [VDD61002.1]
  BOLC1T01531H [VDD49142.1]
  BOLC8T48254H [VDD55025.1]
  BOLC1T04574H [VDD52185.1]
  BOLC6T36459H [VDD61006.1]
  BOLC1T04175H (fragment) [VDD51786.1]
  BOLC1T05820H [VDD53431.1]
  BOLC1T04575H [VDD52186.1]
  BOLC9T58109H (fragment) [VDD32786.1]
  BOLC9T54148H (fragment) [VDD28825.1]
  BOLC9T56869H (fragment) [VDD31546.1]
  BOLC5T32066H [VDD44519.1]
  BOLC5T32056H [VDD44509.1]
  BOLC5T28929H (fragment) [VDD41382.1]
  BOLC7T45637H [VDD40077.1]
  BOLC9T54149H (fragment) [VDD28826.1]
  BOLC7T41577H [VDD36017.1]
  BOLC9T54147H (fragment) [VDD28824.1]
  BOLC9T57360H [VDD32037.1]
  BOLC5T31182H [VDD43635.1]
  BOLC7T42250H (fragment) [VDD36690.1]
  BOLC7T44011H (fragment) [VDD38451.1]
  BOLC5T30045H (fragment) [VDD42498.1]
  BOLC9T55212H [VDD29889.1]
  BOLC7T44013H [VDD38453.1]
  BOLC7T42460H [VDD36900.1]
  BOLC7T41576H [VDD36016.1]
  BOLC3T13869H [VDC87488.1]
  BOLC3T15454H [VDC90662.1]
  BOLC4T22174H [VDD04765.1]
  BOLC3T20677H (fragment) [VDC99714.1]
  BOLC4T23217H [VDD06852.1]
  BOLC4T23223H (fragment) [VDD06864.1]
  BOLC2T11935H [VDD26915.1]
  BOLC4T28607H [VDD16339.1]
  BOLC2T11980H (fragment) [VDD26963.1]
  BOLC4T28609H [VDD16343.1]
  BOLC4T22178H [VDD04773.1]
  BOLC4T24324H [VDD08873.1]
  BOLC3T21331H (fragment) [VDD01025.1]
  BOLC3T17724H (fragment) [VDC94382.1]
  BOLC3T21337H (fragment) [VDD01037.1]
  BOLC3T16643H [VDC93054.1]
  BOLC4T23218H [VDD06854.1]
  BOLC4T27713H [VDD14559.1]
  BOLC4T28608H [VDD16341.1]
  BOLC3T17725H (fragment) [VDC94383.1]
  BOLC4T25962H [VDD11060.1]
  BOLC2T11981H (fragment) [VDD26964.1]
  BOLC3T21334H (fragment) [VDD01031.1]
  BOLC2T11983H [VDD26966.1]
  BOLC2T09349H [VDD23238.1]
  BOLC4T22173H [VDD04763.1]
  BOLC4T24820H [VDD09369.1]
  BOLC3T21333H (fragment) [VDD01029.1]
  BOLC3T15851H (fragment) [VDC91459.1]
  BOLC2T11932H [VDD26912.1]
  BOLC4T28777H (fragment) [VDD16560.1]
  BOLC4T24824H [VDD09373.1]
  BOLC2T11930H (fragment) [VDD26910.1]
  BOLC3T15850H (fragment) [VDC91457.1]
  BOLC4T24581H [VDD09130.1]
  BOLC2T11975H [VDD26958.1]
  BOLC4T27365H (fragment) [VDD13864.1]
  BOLC3T21335H (fragment) [VDD01033.1]
  BOLC4T22175H [VDD04767.1]
  BOLC4T24827H [VDD09376.1]
  BOLC3T18893H [VDC96131.1]
  BOLC4T23219H (fragment) [VDD06856.1]
  BOLC3T21336H (fragment) [VDD01035.1]
  BOLC2T11825H (fragment) [VDD26749.1]
  BOLC3T19532H [VDC97426.1]
  BOLC4T24323H (fragment) [VDD08872.1]
GH1+GH1+GH1+GH1
  BOLC4T22177H (fragment) [VDD04771.1]
GH2
  endo-β-mannosidase (Ebm) [BAE97370.1]
  BOLC8T48880H [VDD55651.1]
  BOLC5T29459H [VDD41912.1]
  BOLC4T25382H [VDD09931.1]
GH3
  BOLC6T38008H [VDD62555.1]
  BOLC6T39099H [VDD63646.1]
  BOLC6T39100H (fragment) [VDD63647.1]
  BOLC6T40220H [VDD64767.1]
  BOLC1T03227H [VDD50838.1]
  BOLC6T39122H (fragment) [VDD63669.1]
  BOLC5T33245H [VDD45698.1]
  BOLC9T53442H [VDD28119.1]
  BOLC9T58377H [VDD33054.1]
  BOLC9T59542H [VDD34219.1]
  BOLC9T59362H (fragment) [VDD34039.1]
  BOLC9T53893H [VDD28570.1]
  BOLC9T59938H [VDD34615.1]
  BOLC9T58467H [VDD33144.1]
  BOLC2T12413H [VDD27416.1]
  BOLC7T44515H [VDD38955.1]
  BOLC5T28916H [VDD41369.1]
  BOLC9T59452H [VDD34129.1]
  BOLC3T12778H [VDC85254.1]
  BOLC3T13660H [VDC87067.1]
  BOLC2T11795H [VDD26714.1]
  BOLC3T19404H [VDC97165.1]
  BOLC4T24583H [VDD09132.1]
  BOLC3T19410H [VDC97177.1]
  BOLC3T19411H [VDC97179.1]
  BOLC3T19412H (fragment) [VDC97181.1]
  BOLC2T07085H [VDD20155.1]
  BOLC3T18430H [VDC95191.1]
  BOLC3T19413H (fragment) [VDC97183.1]
GH5
  BOLC1T02427H [VDD50038.1]
  BOLC1T02161H (fragment) [VDD49772.1]
  BOLC8T49211H (fragment) [VDD55982.1]
  BOLC8T52216H [VDD58987.1]
  BOLC8T51767H [VDD58538.1]
  BOLC1T02160H (fragment) [VDD49771.1]
  BOLC1T02166H [VDD49777.1]
  BOLC1T05348H [VDD52959.1]
  BOLC7T44044H [VDD38484.1]
  BOLC9T53237H [VDD27914.1]
  BOLC9T58873H [VDD33550.1]
  BOLC7T40473H [VDD34913.1]
  BOLC5T28890H [VDD41343.1]
  BOLC9T54074H [VDD28751.1]
  BOLC5T29766H [VDD42219.1]
  BOLC9T58875H [VDD33552.1]
  BOLC9T58803H [VDD33480.1]
  BOLC7T43066H [VDD37506.1]
  BOLC7T44043H [VDD38483.1]
  BOLC3T12587H [VDC84866.1]
  BOLC2T06769H [VDD19533.1]
  BOLC2T11342H [VDD26096.1]
  BOLC3T16721H [VDC93208.1]
GH9
  BOLC6T38719H [VDD63266.1]
  BOLC1T00030H [VDD47641.1]
  BOLC1T01779H [VDD49390.1]
  BOLC8T52828H [VDD59599.1]
  BOLC6T40001H [VDD64548.1]
  BOLC1T00028H [VDD47639.1]
  BOLC1T01880H [VDD49491.1]
  BOLC6T39604H [VDD64151.1]
  BOLSC21T60258H [VDD65030.1]
  BOLC6T39539H [VDD64086.1]
  BOLC5T30558H [VDD43011.1]
  BOLC5T32154H (fragment) [VDD44607.1]
  BOLC7T42614H (fragment) [VDD37054.1]
  BOLC2T12390H (fragment) [VDD27393.1]
  BOLC5T32114H (fragment) [VDD44567.1]
  BOLC7T42448H (fragment) [VDD36888.1]
  BOLC7T46755H [VDD41195.1]
  BOLC9T56729H [VDD31406.1]
  BOLC7T46754H [VDD41194.1]
  BOLC7T42447H (fragment) [VDD36887.1]
  BOLC9T53116H [VDD27793.1]
  BOLC7T45785H [VDD40225.1]
  BOLC7T42888H [VDD37328.1]
  BOLC5T30942H [VDD43395.1]
  BOLC7T42441H (fragment) [VDD36881.1]
  BOLC7T42449H (fragment) [VDD36889.1]
  BOLC7T45843H [VDD40283.1]
  BOLC3T15308H [VDC90370.1]
  BOLC4T27727H (fragment) [VDD14587.1]
  BOLC4T22183H [VDD04783.1]
  BOLC3T15642H [VDC91042.1]
  BOLC2T08283H [VDD22019.1]
  BOLC2T08953H (fragment) [VDD22786.1]
  BOLC2T09324H [VDD23197.1]
  BOLC4T25274H (fragment) [VDD09823.1]
  BOLC4T28356H (fragment) [VDD15826.1]
  BOLC2T08956H [VDD22789.1]
  BOLC2T09900H [VDD24041.1]
  BOLC3T19126H [VDC96610.1]
  BOLC4T23200H [VDD06818.1]
GH9+CBM49
  BOLC6T35493H [VDD60040.1]
  BOLC5T32243H [VDD44696.1]
  BOLC9T54628H [VDD29305.1]
  BOLC9T54681H [VDD29358.1]
  BOLC3T15843H [VDC91443.1]
GH10
  BOLC7T46436H (fragment) [VDD40876.1]
  BOLC7T46439H (fragment) [VDD40879.1]
  BOLC7T46435H (fragment) [VDD40875.1]
  BOLC7T46434H [VDD40874.1]
GH13
  BOLC1T02788H [VDD50399.1]
  BOLC1T01959H (fragment) [VDD49570.1]
  BOLC8T47354H (fragment) [VDD54125.1]
  BOLC6T38345H (fragment) [VDD62892.1]
  BOLC6T40047H [VDD64594.1]
  BOLC8T47353H (fragment) [VDD54124.1]
  BOLC5T33106H [VDD45559.1]
GH14
  BOLSC126T60218H (fragment) [VDD66059.1]
  BOLSC126T60219H (fragment) [VDD66060.1]
  BOLC8T48434H (fragment) [VDD55205.1]
  BOLC8T48278H (fragment) [VDD55049.1]
  BOLC1T02487H [VDD50098.1]
  BOLC8T48275H [VDD55046.1]
  BOLC8T52895H (fragment) [VDD59666.1]
  BOLC7T41691H [VDD36131.1]
  BOLC9T58648H [VDD33325.1]
  BOLC7T45368H [VDD39808.1]
  BOLC5T32927H (fragment) [VDD45380.1]
  BOLC9T52978H [VDD27655.1]
  BOLC3T13532H [VDC86810.1]
  BOLC3T14054H [VDC87861.1]
  BOLC2T07692H [VDD21365.1]
  BOLC2T10668H [VDD25226.1]
  BOLC4T22499H (fragment) [VDD05424.1]
  BOLC4T25029H (fragment) [VDD09578.1]
  BOLC4T23284H [VDD06984.1]
  BOLC4T22301H [VDD05022.1]
  BOLC4T27313H (fragment) [VDD13758.1]
  BOLC3T17611H [VDC94269.1]
GH16
  unnamed protein product [CBD24826.1]
  BOLSC66T61254H [VDD66026.1]
  BOLC8T52101H [VDD58872.1]
  BOLC1T00866H [VDD48477.1]
  BOLC1T02060H [VDD49671.1]
  BOLC1T01023H [VDD48634.1]
  BOLC8T48102H [VDD54873.1]
  BOLC1T02061H [VDD49672.1]
  BOLC1T03109H (fragment) [VDD50720.1]
  BOLC1T00868H [VDD48479.1]
  BOLC1T01278H [VDD48889.1]
  BOLC8T48000H [VDD54771.1]
  BOLC1T00863H [VDD48474.1]
  BOLC8T49014H [VDD55785.1]
  BOLC9T53226H [VDD27903.1]
  BOLC7T40787H [VDD35227.1]
  BOLC7T46681H [VDD41121.1]
  BOLC9T57796H [VDD32473.1]
  BOLC7T41325H [VDD35765.1]
  BOLC7T45940H [VDD40380.1]
  BOLC7T41578H [VDD36018.1]
  BOLC7T46236H [VDD40676.1]
  BOLC7T45521H [VDD39961.1]
  BOLC7T46239H [VDD40679.1]
  BOLC5T29713H [VDD42166.1]
  BOLC9T57797H [VDD32474.1]
  BOLC7T46234H (fragment) [VDD40674.1]
  BOLC5T32662H [VDD45115.1]
  BOLC7T41844H [VDD36284.1]
  BOLC7T46235H (fragment) [VDD40675.1]
  BOLC9T59159H [VDD33836.1]
  BOLC7T43786H [VDD38226.1]
  BOLC9T57791H [VDD32468.1]
  BOLC7T46238H [VDD40678.1]
  BOLC3T13935H [VDC87622.1]
  BOLC3T13224H [VDC86194.1]
  BOLC2T07541H [VDD21065.1]
  BOLC4T28043H [VDD15213.1]
  BOLC3T21187H [VDD00739.1]
  BOLC3T16809H [VDC93386.1]
  BOLC3T16005H [VDC91768.1]
  BOLC3T19219H [VDC96796.1]
  BOLC3T18258H [VDC94916.1]
  BOLC2T11078H [VDD25754.1]
  BOLC3T21186H [VDD00737.1]
  BOLC3T17838H [VDC94496.1]
  BOLC4T22762H [VDD05935.1]
  BOLC2T07543H [VDD21069.1]
  BOLC2T07540H [VDD21063.1]
  BOLC3T16810H [VDC93388.1]
  BOLC2T07542H [VDD21067.1]
  BOLC3T21188H [VDD00741.1]
GH17
  β-1,3-glucanase [ABO87659.1]
  BOLC6T37233H [VDD61780.1]
  BOLC8T50868H [VDD57639.1]
  BOLC1T01195H [VDD48806.1]
  BOLC1T04819H [VDD52430.1]
  BOLC6T37960H [VDD62507.1]
  BOLC8T50872H [VDD57643.1]
  BOLC8T48282H (fragment) [VDD55053.1]
  BOLC8T50873H [VDD57644.1]
  BOLC6T37596H [VDD62143.1]
  BOLC8T50878H [VDD57649.1]
  BOLC6T37585H [VDD62132.1]
  BOLC8T50732H [VDD57503.1]
  BOLC8T50879H (fragment) [VDD57650.1]
  BOLC1T02606H [VDD50217.1]
  BOLC9T53916H [VDD28593.1]
  BOLC7T45464H [VDD39904.1]
  BOLC9T58452H [VDD33129.1]
  BOLC5T31607H [VDD44060.1]
  BOLC5T33804H [VDD46257.1]
  BOLC5T31967H [VDD44420.1]
  BOLC9T58432H [VDD33109.1]
  BOLC3T15398H (fragment) [VDC90550.1]
  BOLC4T25086H (fragment) [VDD09635.1]
  BOLC3T15562H [VDC90878.1]
  BOLC4T25087H (fragment) [VDD09636.1]
  BOLC3T21129H (fragment) [VDD00623.1]
  BOLC2T09532H [VDD23537.1]
  BOLC2T07036H [VDD20059.1]
  BOLC2T07035H [VDD20057.1]
  BOLC4T23909H [VDD08235.1]
  BOLC3T19892H [VDC98144.1]
  BOLC4T25069H [VDD09618.1]
  BOLC4T24028H [VDD08472.1]
  BOLC4T25072H (fragment) [VDD09621.1]
  BOLC4T21831H (fragment) [VDD04081.1]
  BOLC3T20374H [VDC99108.1]
  BOLC4T25078H (fragment) [VDD09627.1]
  BOLC2T07048H [VDD20082.1]
GH17+CBM43
  31.t00002 [ABD65105.1]
  BOLC6T36912H [VDD61459.1]
  BOLC1T00975H [VDD48586.1]
  BOLC8T50683H [VDD57454.1]
  BOLC1T00768H [VDD48379.1]
  BOLC5T34099H [VDD46552.1]
  BOLC5T34958H [VDD47411.1]
  BOLC1T00418H [VDD48029.1]
  BOLC8T49126H [VDD55897.1]
  BOLC8T48096H [VDD54867.1]
  BOLC8T50681H [VDD57452.1]
  BOLC1T03939H [VDD51550.1]
  BOLC9T54372H [VDD29049.1]
  BOLC7T41391H [VDD35831.1]
  BOLC7T41671H [VDD36111.1]
  BOLC2T12423H [VDD27426.1]
  BOLC7T46301H [VDD40741.1]
  BOLC9T54180H [VDD28857.1]
  BOLC7T46001H [VDD40441.1]
  BOLC7T41840H [VDD36280.1]
  BOLC9T57670H [VDD32347.1]
  BOLC9T57893H [VDD32570.1]
  BOLC9T57853H [VDD32530.1]
  BOLC9T53924H [VDD28601.1]
  BOLC9T53640H [VDD28317.1]
  BOLC7T46489H [VDD40929.1]
  BOLC9T58718H [VDD33395.1]
  BOLC9T57443H [VDD32120.1]
  BOLC3T13654H [VDC87055.1]
  BOLC3T14080H [VDC87913.1]
  BOLC3T16547H [VDC92862.1]
  BOLC3T21241H [VDD00845.1]
  BOLC4T25752H [VDD10641.1]
  BOLC4T22414H [VDD05252.1]
  BOLC2T11062H [VDD25738.1]
  BOLC4T25260H [VDD09809.1]
  BOLC2T08320H [VDD22056.1]
  BOLC2T07078H [VDD20141.1]
  BOLC2T07472H [VDD20926.1]
GH18
  acidic endochitinase ChiA (fragment) [AAF23419.1]
  BOLC1T01353H [VDD48964.1]
  BOLC7T44891H [VDD39331.1]
  BOLC9T53656H [VDD28333.1]
  BOLC3T20516H [VDC99391.1]
GH19
  chitinase (fragment) [AAK14962.1]
  chitinase 1 (fragment) [AAK49402.1]
  BOLC8T47018H [VDD53789.1]
  BOLC1T05207H [VDD52818.1]
  BOLC8T50567H (fragment) [VDD57338.1]
  BOLC5T29195H [VDD41648.1]
  BOLC9T53066H [VDD27743.1]
  BOLC5T28896H [VDD41349.1]
  BOLC5T33694H (fragment) [VDD46147.1]
  BOLC4T22088H (fragment) [VDD04594.1]
  BOLC4T22924H [VDD06260.1]
  BOLC4T28545H (fragment) [VDD16214.1]
GH20
  BOLC8T52696H [VDD59467.1]
  BOLC6T39005H [VDD63552.1]
  BOLC4T25281H [VDD09830.1]
GH27
  BOLC8T50784H [VDD57555.1]
  BOLC6T36973H (fragment) [VDD61520.1]
  BOLC3T12961H [VDC85658.1]
  BOLC3T12960H [VDC85656.1]
  BOLC2T11365H (probable fragment) [VDD26119.1]
  BOLC2T06315H [VDD18625.1]
GH28
  Bo.PG (Pg1) [AAM74219.1]
  pollen-expressed protein MF9c [ABG38468.1]
  BOLC8T50612H [VDD57383.1]
  BOLC8T49544H [VDD56315.1]
  BOLC8T47001H (fragment) [VDD53772.1]
  BOLC1T01751H (fragment) [VDD49362.1]
  BOLC8T52410H [VDD59181.1]
  BOLC1T05524H (fragment) [VDD53135.1]
  BOLC8T50035H [VDD56806.1]
  BOLC6T40254H [VDD64801.1]
  BOLC6T37209H [VDD61756.1]
  BOLC5T34602H [VDD47055.1]
  BOLC8T47002H (fragment) [VDD53773.1]
  BOLC1T01830H [VDD49441.1]
  BOLC6T39003H [VDD63550.1]
  BOLC5T34871H [VDD47324.1]
  BOLC1T05522H [VDD53133.1]
  BOLC1T01755H [VDD49366.1]
  BOLC1T05525H (fragment) [VDD53136.1]
  BOLC6T38063H [VDD62610.1]
  BOLC1T01753H (fragment) [VDD49364.1]
  BOLC1T00504H [VDD48115.1]
  BOLC8T51084H [VDD57855.1]
  BOLC6T39506H [VDD64053.1]
  BOLC5T34593H [VDD47046.1]
  BOLC8T47003H [VDD53774.1]
  BOLC8T52829H [VDD59600.1]
  BOLC8T52841H [VDD59612.1]
  BOLC6T37605H [VDD62152.1]
  BOLC6T37972H [VDD62519.1]
  BOLC8T49022H [VDD55793.1]
  BOLC1T05716H (fragment) [VDD53327.1]
  BOLC5T34604H (fragment) [VDD47057.1]
  BOLC1T01752H (fragment) [VDD49363.1]
  BOLC6T35379H [VDD59926.1]
  BOLC8T50904H [VDD57675.1]
  BOLC6T38991H [VDD63538.1]
  BOLC8T46825H [VDD53596.1]
  BOLC1T05523H [VDD53134.1]
  BOLC8T50016H [VDD56787.1]
  BOLC8T51285H [VDD58056.1]
  BOLC1T05529H [VDD53140.1]
  BOLC1T00656H [VDD48267.1]
  BOLC8T49830H [VDD56601.1]
  BOLC7T42564H [VDD37004.1]
  BOLC9T55077H [VDD29754.1]
  BOLC7T40903H [VDD35343.1]
  BOLC5T28925H [VDD41378.1]
  BOLC9T55299H (fragment) [VDD29976.1]
  BOLC7T45810H [VDD40250.1]
  BOLC7T44503H [VDD38943.1]
  BOLC5T33700H [VDD46153.1]
  BOLC7T44085H [VDD38525.1]
  BOLC7T44499H (fragment) [VDD38939.1]
  BOLC7T43316H [VDD37756.1]
  BOLC9T58835H [VDD33512.1]
  BOLC5T33814H [VDD46267.1]
  BOLC5T33810H [VDD46263.1]
  BOLC5T29180H [VDD41633.1]
  BOLC7T45775H [VDD40215.1]
  BOLC7T44411H [VDD38851.1]
  BOLC5T30264H (fragment) [VDD42717.1]
  BOLC5T29643H [VDD42096.1]
  BOLC7T46410H (fragment) [VDD40850.1]
  BOLC9T59086H [VDD33763.1]
  BOLC7T43308H (fragment) [VDD37748.1]
  BOLC7T45457H [VDD39897.1]
  BOLC5T28908H [VDD41361.1]
  BOLC5T30975H [VDD43428.1]
  BOLC7T43307H [VDD37747.1]
  BOLC3T15276H [VDC90305.1]
  BOLC3T15269H [VDC90291.1]
  BOLC3T14554H [VDC88861.1]
  BOLC3T15275H [VDC90303.1]
  BOLC3T15075H [VDC89901.1]
  BOLC4T22109H [VDD04636.1]
  BOLC4T25045H (fragment) [VDD09594.1]
  BOLC4T28582H [VDD16291.1]
  BOLC3T19782H (fragment) [VDC97924.1]
  BOLC4T28317H [VDD15749.1]
  BOLC4T28583H [VDD16292.1]
  BOLC2T10343H [VDD24771.1]
  BOLC3T16576H [VDC92920.1]
  BOLC2T11685H [VDD26576.1]
  BOLC3T17125H [VDC93783.1]
  BOLC4T25048H (fragment) [VDD09597.1]
  BOLC4T28579H [VDD16284.1]
  BOLC2T09766H [VDD23857.1]
  BOLC2T11684H (fragment) [VDD26575.1]
  BOLC4T28424H [VDD15968.1]
  BOLC4T27742H [VDD14615.1]
  BOLC4T25271H (fragment) [VDD09820.1]
  BOLC4T22112H [VDD04642.1]
  BOLC4T22113H [VDD04644.1]
  BOLC3T21043H [VDD00445.1]
  BOLC2T06794H [VDD19578.1]
  BOLC4T28580H [VDD16286.1]
  BOLC4T26227H [VDD11595.1]
  BOLC3T17062H [VDC93720.1]
  BOLC2T11786H [VDD26705.1]
  BOLC3T16514H [VDC92796.1]
  BOLC4T25967H [VDD11070.1]
  BOLC3T16579H [VDC92926.1]
  BOLC4T28581H [VDD16289.1]
  BOLC3T15697H [VDC91152.1]
  BOLC3T16591H [VDC92950.1]
  BOLC3T19774H (fragment) [VDC97907.1]
  BOLC4T26900H [VDD12936.1]
  BOLC4T21946H [VDD04309.1]
  BOLC3T16116H [VDC91994.1]
  BOLC7T46556H [VDD40996.1]
GH29
  BOLC4T27251H [VDD13633.1]
GH31
  BOLC1T03957H [VDD51568.1]
  BOLC6T38856H [VDD63403.1]
  BOLC6T39288H [VDD63835.1]
  BOLC9T53865H [VDD28542.1]
  BOLC3T13104H [VDC85949.1]
  BOLC2T08583H [VDD22319.1]
  BOLC3T18518H [VDC95370.1]
GH32
  acid invertase (AI7-3) [AAG36943.1]
  acid invertase (AI6-1) [AAG36942.1]
  BOLC1T05030H [VDD52641.1]
  BOLC6T36086H [VDD60633.1]
  BOLC9T54467H [VDD29144.1]
  BOLC5T34068H [VDD46521.1]
  BOLC9T54851H [VDD29528.1]
  BOLC9T59321H [VDD33998.1]
  BOLC9T54469H [VDD29146.1]
  BOLC5T34067H [VDD46520.1]
  BOLC3T14738H [VDC89228.1]
  BOLC4T25618H [VDD10367.1]
  BOLC4T28000H [VDD15130.1]
GH32+GH32
  BOLC3T13119H (fragment) [VDC85980.1]
GH33
  BOLC3T13925H [VDC87601.1]
GH35
  β-galactosidase [CAA59162.1]
  BOLC6T37299H (fragment) [VDD61846.1]
  BOLC1T03357H (fragment) [VDD50968.1]
  BOLC6T37918H [VDD62465.1]
  BOLC1T00256H [VDD47867.1]
  BOLC1T02220H (fragment) [VDD49831.1]
  BOLC1T05031H [VDD52642.1]
  BOLC1T00376H [VDD47987.1]
  BOLC6T37300H (fragment) [VDD61847.1]
  BOLC6T35254H [VDD59801.1]
  BOLC1T04725H [VDD52336.1]
  BOLC6T37734H (fragment) [VDD62281.1]
  BOLC6T37766H [VDD62313.1]
  BOLC1T02122H [VDD49733.1]
  BOLC6T37733H (fragment) [VDD62280.1]
  BOLC6T38553H [VDD63100.1]
  BOLC2T12369H [VDD27372.1]
  BOLC7T46515H [VDD40955.1]
  BOLC5T31816H [VDD44269.1]
  BOLC7T41118H [VDD35558.1]
  BOLC5T32625H [VDD45078.1]
  BOLC5T34073H [VDD46526.1]
  BOLC7T45960H [VDD40400.1]
  BOLC7T46779H [VDD41219.1]
  BOLC7T46591H [VDD41031.1]
  BOLC3T13975H [VDC87704.1]
  BOLC3T18521H [VDC95376.1]
  BOLC4T27711H [VDD14556.1]
  BOLC2T09482H (fragment) [VDD23458.1]
  BOLC3T18520H [VDC95374.1]
  BOLC4T25584H [VDD10299.1]
  BOLC2T07613H [VDD21209.1]
  BOLC3T18021H [VDC94679.1]
  BOLC4T23786H [VDD07989.1]
  BOLC3T15506H [VDC90766.1]
GH35+GH35
  BOLC6T38055H (fragment) [VDD62602.1]
  BOLC6T37732H (fragment) [VDD62279.1]
GH36
  ORF [CAA55893.1]
  BOLC8T50905H [VDD57676.1]
  BOLC9T58464H [VDD33141.1]
  BOLC9T53089H [VDD27766.1]
  BOLC3T21609H [VDD01584.1]
  BOLC4T26314H [VDD11769.1]
  BOLC2T07030H [VDD20047.1]
GH37
  BOLC1T01851H [VDD49462.1]
  BOLC9T56133H (fragment) [VDD30810.1]
  BOLC7T45827H [VDD40267.1]
GH38
  BOLC1T03902H (fragment) [VDD51513.1]
  BOLC7T44095H [VDD38535.1]
  BOLC9T54089H [VDD28766.1]
  BOLC3T13232H [VDC86210.1]
  BOLC3T13286H [VDC86313.1]
  BOLC2T06672H [VDD19338.1]
  BOLC3T13237H (fragment) [VDC86220.1]
GH43
  BOLC8T50109H [VDD56880.1]
  BOLC1T02985H [VDD50596.1]
  BOLC3T18223H [VDC94881.1]
GH47
  BOLC6T35781H [VDD60328.1]
  BOLC5T31335H [VDD43788.1]
  BOLC5T32985H [VDD45438.1]
  BOLC5T31594H [VDD44047.1]
  BOLC3T17434H [VDC94092.1]
  BOLC3T19886H [VDC98132.1]
  BOLC3T21341H [VDD01045.1]
  BOLC2T10449H [VDD24916.1]
GH51
  BOLC1T05360H [VDD52971.1]
  BOLC9T59945H (fragment) [VDD34622.1]
  BOLC9T59925H [VDD34602.1]
  BOLC3T16705H [VDC93177.1]
GH63
  BOLC6T38956H [VDD63503.1]
  BOLC7T42308H [VDD36748.1]
  BOLC5T29329H [VDD41782.1]
GH77
  BOLC2T12429H (fragment) [VDD27435.1]
  BOLC7T45271H (fragment) [VDD39711.1]
  BOLC9T53930H [VDD28607.1]
GH79
  BOLC8T48051H [VDD54822.1]
  BOLC7T45016H [VDD39456.1]
  BOLC9T59645H [VDD34322.1]
GH81
  BOLC5T30357H (fragment) [VDD42810.1]
  BOLC9T58961H [VDD33638.1]
  BOLC2T06727H (fragment) [VDD19447.1]
GH85
  BOLC1T05337H (fragment) [VDD52948.1]
  BOLC1T05338H [VDD52949.1]
  BOLC3T12817H [VDC85346.1]
GH89
  BOLC2T06579H (fragment) [VDD19151.1]
GH95
  BOLC1T00439H [VDD48050.1]
GH100
  BOLC1T05663H [VDD53274.1]
  BOLC5T34732H [VDD47185.1]
  BOLC8T47844H [VDD54615.1]
  BOLC6T39663H [VDD64210.1]
  BOLC1T00387H [VDD47998.1]
  BOLC5T32462H [VDD44915.1]
  BOLC5T30872H [VDD43325.1]
  BOLC9T58276H [VDD32953.1]
  BOLC3T20824H [VDD00007.1]
  BOLC4T24091H [VDD08599.1]
  BOLC3T15765H [VDC91289.1]
GH116
  BOLC6T36379H [VDD60926.1]
  BOLC1T03969H [VDD51580.1]
  BOLC7T41862H (fragment) [VDD36302.1]
  BOLC2T10295H (fragment) [VDD24676.1]
  BOLC3T15647H [VDC91052.1]
GH123
  BOLC8T47545H [VDD54316.1]
GH146
  BOLC9T59250H (fragment) [VDD33927.1]
  BOLC3T13173H [VDC86093.1]
  BOLC2T06527H [VDD19050.1]

The entry described above is Brassica oleracea (part 1 of 3).